# Butanoate metabolism - Eggerthella lenta
KEGG pathway ele00650
Organism: Eggerthella lenta (Prokaryotes > Bacteria > Actinomycetota > Eggerthella)
Derived from the reference map by orthology, which does not show that the pathway is active here.
Class: Metabolism > Carbohydrate metabolism

Reactions
  L-Glutamate => 4-Aminobutanoate. L-Glutamate <=> 4-Aminobutanoate + CO2 (R00261, EC 4.1.1.15). Catalysed by glutamate decarboxylase: Elen_0149.
  Pyruvate => (S)-2-Acetolactate. (S)-2-Acetolactate + CO2 <=> 2 Pyruvate (R00226, EC 2.2.1.6). Catalysed by acetolactate synthase I/II/III large subunit: Elen_1877; acetolactate synthase I/III small subunit: Elen_1876.
  Pyruvate => Acetyl-CoA. 2 Reduced ferredoxin + Acetyl-CoA + CO2 + 2 H+ <=> 2 Oxidized ferredoxin + Pyruvate + CoA (R01196, EC 1.2.7.1, 1.2.7.11). Catalysed by pyruvate ferredoxin oxidoreductase alpha subunit: Elen_0417; pyruvate ferredoxin oxidoreductase beta subunit: Elen_0418; pyruvate ferredoxin oxidoreductase gamma subunit: Elen_0416; 2-oxoglutarate/2-oxoacid ferredoxin oxidoreductase subunit alpha: Elen_1705; 2-oxoglutarate/2-oxoacid ferredoxin oxidoreductase subunit beta: Elen_1704; pyruvate-ferredoxin/flavodoxin oxidoreductase: Elen_2143.
  Crotonoyl-CoA <=> (S)-3-Hydroxybutanoyl-CoA. (S)-3-Hydroxybutanoyl-CoA <=> Crotonoyl-CoA + H2O (R03026, EC 4.2.1.150). Catalysed by short-chain-enoyl-CoA hydratase: Elen_3100.
